Organism: Physcomitrium patens. Proteins placed by automatic annotation (unreviewed entries).

Sub-pathway: D-glucuronate from myo-inositol
Step 1 of 1: inositol oxygenase (EC 1.13.99.1). Genes: LOC112273496 (A0A2K1IV23)
  myo-inositol + O2 = D-glucuronate + H2O + H(+) [RHEA:23696]

Pathway: myo-inositol degradation into D-glucuronate (polyol metabolism) in Physcomitrium patens.
